1,4-dihydroxy-2-naphthoate biosynthesis in Halopelagius inordinatus

Class: Quinol/quinone metabolism. Proteins placed by automatic annotation (unreviewed entries).

Sub-pathway: 1,4-dihydroxy-2-naphthoate from chorismate
Step 2 of 7: 2-succinyl-5-enolpyruvyl-6-hydroxy-3-cyclohexene-1-carboxylic-acid synthase (EC 2.2.1.9). Genes: menD (SAMN04488063_1605, A0A1I2PI43)
  isochorismate + 2-oxoglutarate + H(+) = 5-enolpyruvoyl-6-hydroxy-2-succinyl-cyclohex-3-ene-1-carboxylate + CO2 [RHEA:25593]
Step 4 of 7: o-succinylbenzoate synthase (EC 4.2.1.113). Genes: menC (SAMN04488063_1600, A0A1I2PHN4)
  (1R,6R)-6-hydroxy-2-succinyl-cyclohexa-2,4-diene-1-carboxylate = 2-succinylbenzoate + H2O [RHEA:10196]
Step 5 of 7: o-succinylbenzoate--CoA ligase (EC 6.2.1.26). Genes: menE (SAMN04488063_1510, A0A1I2PFT8)
  2-succinylbenzoate + ATP + CoA = 2-succinylbenzoyl-CoA + AMP + diphosphate [RHEA:17009]
Step 6 of 7: 1,4-dihydroxy-2-naphthoyl-CoA synthase (EC 4.1.3.36). Genes: menB (SAMN04488063_1603, A0A1I2PHW1)
  2-succinylbenzoyl-CoA + H(+) = 1,4-dihydroxy-2-naphthoyl-CoA + H2O [RHEA:26562]
